MapMan bin: Amino acid metabolism > biosynthesis > shikimate family > shikimate pathway > 5-enolpyruvyl-shikimate 3-phosphate (EPSP) synthase
Species: Solanum lycopersicum
Database: MapMan bin assignment (PLAZA 5.0)
Identifier: 4.1.5.1.5
Parent bin: Amino acid metabolism > biosynthesis > shikimate family > shikimate pathway

Genes assigned to this bin (2):
- LOC543977 (5-enolpyruvylshikimate-3-phosphate synthase)
- LOC101265440 (3-phosphoshikimate 1-carboxyvinyltransferase 2)
